Serine biosynthesis in Herbaspirillum seropedicae SmR1

Genome GCF_000143225.1 (Betaproteobacteria); 4 of 4 orthologous groups present.

- SerA, Phosphoglycerate dehydrogenase (COG0111; EC 1.1.1.95): HSERO_RS05655 (WP_013233155.1, 308 aa), HSERO_RS12430 (WP_013234464.1, 319 aa), HSERO_RS16710 (WP_013235281.1, 319 aa), HSERO_RS21555 (WP_013236238.1, 328 aa), HSERO_RS22255 (WP_013236372.1, 308 aa)
  (2R)-3-phosphoglycerate + NAD(+) = 3-phosphooxypyruvate + NADH + H(+)
- SerC, Phosphoserine aminotransferase (COG1932; EC 2.6.1.52): HSERO_RS18435 (WP_013235634.1, 370 aa)
  (1) O-phospho-L-serine + 2-oxoglutarate = 3-phosphooxypyruvate + L-glutamate. (2) 4-(phosphooxy)-L-threonine + 2-oxoglutarate = (R)-3-hydroxy-2-oxo-4-phosphooxybutanoate + L-glutamate
- SerB, Phosphoserine phosphatase (COG0560; EC 3.1.3.3): HSERO_RS03150 (WP_013232667.1, 227 aa), HSERO_RS12585 (WP_013234496.1, 440 aa), HSERO_RS15175 (WP_171941761.1, 288 aa)
  (1) O-phospho-L-serine + H2O = L-serine + phosphate. (2) O-phospho-D-serine + H2O = D-serine + phosphate
- GlyA, Glycine/serine hydroxymethyltransferase (COG0112; EC 2.1.2.1): HSERO_RS06140 (WP_013233245.1, 414 aa)
  (6R)-5,10-methylene-5,6,7,8-tetrahydrofolate + glycine + H2O = (6S)-5,6,7,8-tetrahydrofolate + L-serine
